Organism: Brassica oleracea
Source: MapMan bin assignment (PLAZA 5.0)

Subgroup 1 (6):
BolC3t14685H, BolC3t18657H, BolC4t22893H, BolC4t27929H, BolC6t40263H, BolC9t53793H

Subgroup 2 (3):
BolC9t59673H, BolC3t18722H, BolC8t51393H

MapMan bin: Protein modification > phosphorylation > TKL protein kinase superfamily > LRR-XIII protein kinase families
Identifier: 18.4.1.13
Parent bin: Protein modification > phosphorylation > TKL protein kinase superfamily
Child terms with annotated genes: Protein modification > phosphorylation > TKL protein kinase superfamily > LRR-XIII protein kinase families > protein kinase (LRR-XIIIa) (6); Protein modification > phosphorylation > TKL protein kinase superfamily > LRR-XIII protein kinase families > protein kinase (LRR-XIIIb) (3)
